A KEGG organism pathway
Organism: Methylocystis iwaonis (Prokaryotes > Bacteria > Alphaproteobacteria > Methylocystis)
The steps and any description are KEGG's general ones. This genome's genes are matched to them by orthology.

[Genes]
- rpoB (SS37A_09420): DNA-directed RNA polymerase subunit beta [K03043; EC 2.7.7.6]
- rpoC (SS37A_09410): DNA-directed RNA polymerase subunit beta' [K03046; EC 2.7.7.6]
- rpoA (SS37A_33060): DNA-directed RNA polymerase subunit alpha [K03040; EC 2.7.7.6]
- rpoZ (SS37A_28400): DNA-directed RNA polymerase subunit omega [K03060; EC 2.7.7.6]

This pathway is RNA polymerase - Methylocystis iwaonis.
KEGG pathway miwa03020
Class: Genetic Information Processing > Transcription
